(R)-pantothenate biosynthesis in Tessaracoccus oleiagri

Class: Cofactor biosynthesis. Proteins placed by automatic annotation (unreviewed entries).

Sub-pathway: (R)-pantoate from 3-methyl-2-oxobutanoate
Step 2 of 2: 2-dehydropantoate 2-reductase (EC 1.1.1.169). Genes: SAMN04488242_2264 (A0A1G9LR92)
  (R)-pantoate + NADP(+) = 2-dehydropantoate + NADPH + H(+) [RHEA:16233]
